Organism: Danio rerio. Proteins placed by automatic annotation (unreviewed entries).

Sub-pathway: UDP-alpha-D-glucuronate from UDP-alpha-D-glucose
Step 1 of 1: UDP-glucose 6-dehydrogenase (EC 1.1.1.22). Genes: ugdh (A8WGP7)
  UDP-alpha-D-glucose + 2 NAD(+) + H2O = UDP-alpha-D-glucuronate + 2 NADH + 3 H(+) [RHEA:23596]

Not placed at a step:
Other members. Genes: ugdh (A0ACM8QEJ2)

Pathway: UDP-alpha-D-glucuronate biosynthesis (nucleotide-sugar biosynthesis) in Danio rerio.
